Organism: Mycobacterium bourgelatii. Proteins placed by automatic annotation (unreviewed entries).

Sub-pathway: 2-hydroxy-3-oxobutyl phosphate from D-ribulose 5-phosphate
Step 1 of 1: 3,4-dihydroxy-2-butanone-4-phosphate synthase (EC 4.1.99.12). Genes: ribA1 (MBOU_28790, A0A7I9YQF7)
  D-ribulose 5-phosphate = (2S)-2-hydroxy-3-oxobutyl phosphate + formate + H(+) [RHEA:18457]
Step 1 of 1: 3,4-dihydroxy-2-butanone-4-phosphate synthase (EC 4.1.99.12); GTP cyclohydrolase II (EC 3.5.4.25). Genes: ribBA (MBOU_21710, A0A7I9YN98)
  D-ribulose 5-phosphate = (2S)-2-hydroxy-3-oxobutyl phosphate + formate + H(+) [RHEA:18457]
  GTP + 4 H2O = 2,5-diamino-6-hydroxy-4-(5-phosphoribosylamino)-pyrimidine + formate + 2 phosphate + 3 H(+) [RHEA:23704]

Sub-pathway: 5-amino-6-(D-ribitylamino)uracil from GTP
Step 2 of 4: diaminohydroxyphosphoribosylaminopyrimidine deaminase (EC 3.5.4.26); 5-amino-6-(5-phosphoribosylamino)uracil reductase (EC 1.1.1.193). Genes: ribG (MBOU_21660, A0A7I9YN66)
  2,5-diamino-6-hydroxy-4-(5-phosphoribosylamino)-pyrimidine + H2O + H(+) = 5-amino-6-(5-phospho-D-ribosylamino)uracil + NH4(+) [RHEA:21868]
  5-amino-6-(5-phospho-D-ribitylamino)uracil + NADP(+) = 5-amino-6-(5-phospho-D-ribosylamino)uracil + NADPH + H(+) [RHEA:17845]

Sub-pathway: riboflavin from 2-hydroxy-3-oxobutyl phosphate and 5-amino-6-(D-ribitylamino)uracil
Step 1 of 2: 6,7-dimethyl-8-ribityllumazine synthase (EC 2.5.1.78). Genes: ribH (MBOU_21720, A0A7I9YN77)
  (2S)-2-hydroxy-3-oxobutyl phosphate + 5-amino-6-(D-ribitylamino)uracil = 6,7-dimethyl-8-(1-D-ribityl)lumazine + phosphate + 2 H2O + H(+) [RHEA:26152]

Pathway: riboflavin biosynthesis (cofactor biosynthesis) in Mycobacterium bourgelatii.
